Protein biosynthesis > ribosome biogenesis > small ribosomal subunit (SSU) > SSU proteome > component RPS18
Carpinus fangiana, MapMan bin assignment (PLAZA 5.0)

Identifier: 17.1.3.1.20
Parent bin: Protein biosynthesis > ribosome biogenesis > small ribosomal subunit (SSU) > SSU proteome

Genes assigned to this bin (1):
- Cfa021446
